Organism: Populus trichocarpa
Source: MapMan bin assignment (PLAZA 5.0)

Genes assigned to this bin (1):
- LOC112325077 (uncharacterized LOC112325077)

MapMan bin: RNA processing > RNA 3'-end processing > snRNA maturation > DSP snRNA processing complex > component DSP1
Identifier: 16.3.2.1.1
Parent bin: RNA processing > RNA 3'-end processing > snRNA maturation > DSP snRNA processing complex
